# Valine, leucine and isoleucine degradation - Achromobacter veterisilvae
KEGG pathway avh00280
Organism: Achromobacter veterisilvae (Prokaryotes > Bacteria > Betaproteobacteria > Achromobacter)
The steps and any description are KEGG's general ones. This genome's genes are matched to them by orthology.
Only part of this genome's gene assignments is listed here.
Class: Metabolism > Amino acid metabolism

## Leucine degradation, leucine => acetoacetate + acetyl-CoA (module M00036, complete in this genome)
1. L-Leucine <=> 4-Methyl-2-oxopentanoate. L-Leucine + 2-Oxoglutarate <=> 4-Methyl-2-oxopentanoate + L-Glutamate (R01090, EC 2.6.1.42). Catalysed by branched-chain amino acid aminotransferase: WHX56_10080.
2. 4-Methyl-2-oxopentanoate + Enzyme N6-(lipoyl)lysine => [Dihydrolipoyllysine-residue (2-methylpropanoyl)transferase] S-(3-methylbutanoyl)dihydrolipoyllysine. 4-Methyl-2-oxopentanoate + Thiamin diphosphate <=> 3-Methyl-1-hydroxybutyl-ThPP + CO2 (R07601, EC 1.2.4.4). Catalysed by 2-oxoisovalerate dehydrogenase E1 component subunit alpha: WHX56_17330; 2-oxoisovalerate dehydrogenase E1 component: WHX56_11340. Then: 3-Methyl-1-hydroxybutyl-ThPP + Enzyme N6-(lipoyl)lysine <=> [Dihydrolipoyllysine-residue (2-methylpropanoyl)transferase] S-(3-methylbutanoyl)dihydrolipoyllysine + Thiamin diphosphate (R07602, EC 1.2.4.4). Catalysed by 2-oxoisovalerate dehydrogenase E1 component subunit alpha: WHX56_17330; 2-oxoisovalerate dehydrogenase E1 component: WHX56_11340.
3. [Dihydrolipoyllysine-residue (2-methylpropanoyl)transferase] S-(3-methylbutanoyl)dihydrolipoyllysine => 3-Methylbutanoyl-CoA + Enzyme N6-(dihydrolipoyl)lysine. 3-Methylbutanoyl-CoA + Enzyme N6-(dihydrolipoyl)lysine <=> CoA + [Dihydrolipoyllysine-residue (2-methylpropanoyl)transferase] S-(3-methylbutanoyl)dihydrolipoyllysine (R04097, EC 2.3.1.168). Catalysed by 2-oxoisovalerate dehydrogenase E2 component (dihydrolipoyl transacylase): WHX56_17340.
4. Enzyme N6-(dihydrolipoyl)lysine => Enzyme N6-(lipoyl)lysine. Enzyme N6-(dihydrolipoyl)lysine + NAD+ <=> Enzyme N6-(lipoyl)lysine + NADH + H+ (R07618, EC 1.8.1.4). Catalysed by dihydrolipoyl dehydrogenase: lpdA (WHX56_17345).
5. From the product of step 3: 3-Methylbutanoyl-CoA => 3-Methylcrotonyl-CoA. Reaction R04095.
6. 3-Methylcrotonyl-CoA => 3-Methylglutaconyl-CoA. ATP + 3-Methylcrotonyl-CoA + HCO3- <=> ADP + Orthophosphate + 3-Methylglutaconyl-CoA (R04138, EC 6.4.1.4). Catalysed by 3-methylcrotonyl-CoA carboxylase alpha subunit: WHX56_05345, WHX56_26250.
7. 3-Methylglutaconyl-CoA <=> (S)-3-Hydroxy-3-methylglutaryl-CoA. (S)-3-Hydroxy-3-methylglutaryl-CoA <=> 3-Methylglutaconyl-CoA + H2O (R02085, EC 4.2.1.18). Catalysed by methylglutaconyl-CoA hydratase: WHX56_16295.
8. (S)-3-Hydroxy-3-methylglutaryl-CoA => Acetoacetate. Reaction R01360.

## Further reactions
  3-Methyl-2-oxobutanoic acid + Thiamin diphosphate => 2-Methyl-1-hydroxypropyl-ThPP. 3-Methyl-2-oxobutanoic acid + Thiamin diphosphate <=> 2-Methyl-1-hydroxypropyl-ThPP + CO2 (R07599, EC 1.2.4.4). Catalysed by 2-oxoisovalerate dehydrogenase E1 component subunit alpha: WHX56_17330; 2-oxoisovalerate dehydrogenase E1 component: WHX56_11340.
  2-Methyl-1-hydroxypropyl-ThPP + Enzyme N6-(lipoyl)lysine <=> [Dihydrolipoyllysine-residue (2-methylpropanoyl)transferase] S-(2-methylpropanoyl)dihydrolipoyllysine + Thiamin diphosphate (R07600, EC 1.2.4.4). Catalysed by 2-oxoisovalerate dehydrogenase E1 component subunit alpha: WHX56_17330; 2-oxoisovalerate dehydrogenase E1 component: WHX56_11340.
  (S)-3-Methyl-2-oxopentanoic acid + Thiamin diphosphate => 2-Methyl-1-hydroxybutyl-ThPP. (S)-3-Methyl-2-oxopentanoic acid + Thiamin diphosphate <=> 2-Methyl-1-hydroxybutyl-ThPP + CO2 (R07603, EC 1.2.4.4). Catalysed by 2-oxoisovalerate dehydrogenase E1 component subunit alpha: WHX56_17330; 2-oxoisovalerate dehydrogenase E1 component: WHX56_11340.
  Enzyme N6-(lipoyl)lysine + 2-Methyl-1-hydroxybutyl-ThPP => [Dihydrolipoyllysine-residue (2-methylpropanoyl)transferase] S-(2-methylbutanoyl)dihydrolipoyllysine + Thiamin diphosphate. 2-Methyl-1-hydroxybutyl-ThPP + Enzyme N6-(lipoyl)lysine <=> [Dihydrolipoyllysine-residue (2-methylpropanoyl)transferase] S-(2-methylbutanoyl)dihydrolipoyllysine + Thiamin diphosphate (R07604, EC 1.2.4.4). Catalysed by 2-oxoisovalerate dehydrogenase E1 component subunit alpha: WHX56_17330; 2-oxoisovalerate dehydrogenase E1 component: WHX56_11340.
  [Dihydrolipoyllysine-residue (2-methylpropanoyl)transferase] S-(2-methylbutanoyl)dihydrolipoyllysine => (S)-2-Methylbutanoyl-CoA + Enzyme N6-(dihydrolipoyl)lysine. (S)-2-Methylbutanoyl-CoA + Enzyme N6-(dihydrolipoyl)lysine <=> CoA + [Dihydrolipoyllysine-residue (2-methylpropanoyl)transferase] S-(2-methylbutanoyl)dihydrolipoyllysine (R03174, EC 2.3.1.168). Catalysed by 2-oxoisovalerate dehydrogenase E2 component (dihydrolipoyl transacylase): WHX56_17340.
  (S)-2-Methylbutanoyl-CoA => 2-Methylbut-2-enoyl-CoA. (S)-2-Methylbutanoyl-CoA + Acceptor <=> 2-Methylbut-2-enoyl-CoA + Reduced acceptor (R03172, EC 1.3.8.1). Catalysed by butyryl-CoA dehydrogenase: WHX56_20935.
  Acetyl-CoA <=> Acetoacetyl-CoA. 2 Acetyl-CoA <=> CoA + Acetoacetyl-CoA (R00238, EC 2.3.1.9). Catalysed by acetyl-CoA C-acetyltransferase: WHX56_16255, WHX56_25370, WHX56_29335.
  [Dihydrolipoyllysine-residue (2-methylpropanoyl)transferase] S-(2-methylpropanoyl)dihydrolipoyllysine => 2-Methylpropanoyl-CoA + Enzyme N6-(dihydrolipoyl)lysine. 2-Methylpropanoyl-CoA + Enzyme N6-(dihydrolipoyl)lysine <=> CoA + [Dihydrolipoyllysine-residue (2-methylpropanoyl)transferase] S-(2-methylpropanoyl)dihydrolipoyllysine (R02662, EC 2.3.1.168). Catalysed by 2-oxoisovalerate dehydrogenase E2 component (dihydrolipoyl transacylase): WHX56_17340.
  2-Methylpropanoyl-CoA => 2-Methylprop-2-enoyl-CoA. 2-Methylpropanoyl-CoA + Acceptor <=> 2-Methylprop-2-enoyl-CoA + Reduced acceptor (R02661, EC 1.3.8.1). Catalysed by butyryl-CoA dehydrogenase: WHX56_20935.
  (S)-3-Hydroxyisobutyrate <=> (S)-Methylmalonate semialdehyde. (S)-3-Hydroxyisobutyrate + NAD+ <=> (S)-Methylmalonate semialdehyde + NADH + H+ (R05066, EC 1.1.1.31). Catalysed by 3-hydroxyisobutyrate dehydrogenase: mmsB (WHX56_18220).
  (S)-Methylmalonate semialdehyde => Methylmalonate. (S)-Methylmalonate semialdehyde + NAD+ + H2O <=> Methylmalonate + NADH + H+ (R03869, EC 1.2.1.3). Catalysed by aldehyde dehydrogenase (NAD+): WHX56_01695.
  L-Valine <=> 3-Methyl-2-oxobutanoic acid. L-Valine + 2-Oxoglutarate <=> 3-Methyl-2-oxobutanoic acid + L-Glutamate (R01214, EC 2.6.1.42). Catalysed by branched-chain amino acid aminotransferase: WHX56_10080.
  L-Isoleucine <=> (S)-3-Methyl-2-oxopentanoic acid. L-Isoleucine + 2-Oxoglutarate <=> (S)-3-Methyl-2-oxopentanoic acid + L-Glutamate (R02199, EC 2.6.1.42). Catalysed by branched-chain amino acid aminotransferase: WHX56_10080.
  L-3-Aminoisobutanoate <=> (S)-Methylmalonate semialdehyde. L-3-Aminoisobutanoate + 2-Oxoglutarate <=> (S)-Methylmalonate semialdehyde + L-Glutamate (R04188, EC 2.6.1.22). Catalysed by 4-aminobutyrate aminotransferase / (S)-3-amino-2-methylpropionate transaminase / 5-aminovalerate transaminase: WHX56_29840.

## Modules complete in this genome
  Leucine degradation, leucine => acetoacetate + acetyl-CoA (M00036)
